EMBL GEMs Actibacterium atlanticum 22II S11 z10: Central Metabolism
Organism: Actibacterium atlanticum 22II S11 z10
4 reactions and 5 genes.
The model file names no subsystems; reactions are grouped by the subsystem or pathway that their identifiers have in BiGG, VMH, KEGG or MetaCyc, so a group may be only a fragment of its pathway.

1. Glycerol-3-phosphate dehydrogenase (FAD) (G3PD), EC 1.1.99.5
   Flavin adenine dinucleotide oxidized + Glycerol 3-phosphate => Dihydroxyacetone phosphate + Flavin adenine dinucleotide reduced  (cytosol)
   Genes: WP_035252552.1

2. Inositol 2-dehydrogenase (INS2D), EC 1.1.1.18
   Myo-Inositol + Nicotinamide adenine dinucleotide => H+ + Nicotinamide adenine dinucleotide - reduced + 2-Inosose  (cytosol)
   Genes: WP_035248592.1

3. 3-oxoacid CoA-transferase (Succinyl-CoA: acetoacetate) (OCOAT1), EC 2.8.3.5
   Acetoacetate + Succinyl-CoA => Acetoacetyl-CoA + Succinate  (cytosol)
   Genes: WP_035252994.1 or WP_035253000.1 or (WP_035252994.1 and WP_035253000.1)

4. Pyruvate,phosphate dikinase. (PPDK), EC 2.7.9.1
   ATP + Phosphate + Pyruvate => AMP + H+ + Phosphoenolpyruvate + Diphosphate  (cytosol)
   Genes: WP_035246873.1